Pathway: Protein export - Alteromonas stellipolaris R10SW13
KEGG pathway aaw03060
Organism: Alteromonas stellipolaris R10SW13 (Prokaryotes > Bacteria > other Gammaproteobacteria > Alteromonas)
The steps and any description are KEGG's general ones. This genome's genes are matched to them by orthology.
Class: Genetic Information Processing > Folding, sorting and degradation

Genes
  secY (AVL56_17390): preprotein translocase subunit SecY [K03076]
  AVL56_18005: preprotein translocase subunit SecE [K03073]
  AVL56_06385: preprotein translocase subunit SecG [K03075]
  secD (AVL56_13785): preprotein translocase subunit SecD [K03072]
  AVL56_13780: preprotein translocase subunit SecF [K03074]
  AVL56_03970: preprotein translocase subunit SecD [K12257]
  yajC (AVL56_13790): preprotein translocase subunit YajC [K03210]
  AVL56_19885: membrane protein insertase YidC [K03217]
  secA (AVL56_15245): preprotein translocase subunit SecA [K03070; EC 7.4.2.8]
  AVL56_02165: preprotein translocase subunit SecB [K03071]
  AVL56_09155: signal recognition particle [K03106; EC 3.6.5.4]
  ffs (AVL56_09800): signal recognition particle sRNA small type [K01983]
  AVL56_17745: hypothetical protein [K03110]
  AVL56_02270: preprotein translocase subunit TatA [K03116]
  AVL56_02275: translocase [K03117]
  AVL56_02280: twin-arginine protein translocation system subunit TatC [K03118]
  AVL56_13000: S26 family signal peptidase [K03100; EC 3.4.21.89]
  AVL56_13325: S26 family signal peptidase [K03100; EC 3.4.21.89]
  AVL56_13460: signal peptidase II [K03101; EC 3.4.23.36]
